Organism: Pontixanthobacter gangjinensis. Proteins placed by automatic annotation (unreviewed entries).

Sub-pathway: L-glutamate from L-proline
Step 2 of 2: L-glutamate gamma-semialdehyde dehydrogenase (EC 1.2.1.88); proline dehydrogenase (EC 1.5.5.2). Genes: putA (GRI36_03855, A0A6I4SJG4)
  L-glutamate 5-semialdehyde + NAD(+) + H2O = L-glutamate + NADH + 2 H(+) [RHEA:30235]
  L-proline + a quinone = (S)-1-pyrroline-5-carboxylate + a quinol + H(+) [RHEA:23784]

Pathway: L-proline degradation into L-glutamate (amino-acid degradation) in Pontixanthobacter gangjinensis.
